Organism: Lolium perenne
Source: MapMan bin assignment (PLAZA 5.0)

Genes assigned to this bin (17):
V3.Lp_chr5_0G16450, V3.Lp_chr2_0G17256, V3.Lp_chr6_0G3978, V3.Lp_chr6_0G11176, V3.Lp_chr7_0.1G3260, V3.Lp_chr6_0G7536, V3.Lp_chr5_0G7584, V3.Lp_chr4_0G27492, V3.Lp_chr4_0G27490, V3.Lp_chr2_0G22186, V3.Lp_chr7_0.1G9500, V3.Lp_chr7_0.1G1118, V3.Lp_chr3_0G6350, V3.Lp_chr2_0G15364, V3.Lp_chr1_0G17602, V3.Lp_chr3_0G7162, V3.Lp_chr4_0G10234

MapMan bin: Multi-process regulation > PEB protein-dependent signalling > regulatory protein (PEBP)
Identifier: 27.8.1
Parent bin: Multi-process regulation > PEB protein-dependent signalling
